A KEGG organism pathway
Organism: Arthrobacter caoxuetaonis (Prokaryotes > Bacteria > Actinomycetota > Arthrobacter)
The steps and any description are KEGG's general ones. This genome's genes are matched to them by orthology.

## Reaction sequence 1 (genes listed for only part of it)
1) Acetyl-CoA <=> Malonyl-CoA. ATP + Acetyl-CoA + HCO3- <=> ADP + Orthophosphate + Malonyl-CoA (R00742, EC 6.4.1.2). Catalysed by acetyl-CoA/propionyl-CoA/long-chain acyl-CoA carboxylase, biotin carboxylase, biotin carboxyl carrier protein: NF551_05235.
2) Malonyl-CoA => Malonyl-[acyl-carrier protein]. Malonyl-CoA + Acyl-carrier protein <=> CoA + Malonyl-[acyl-carrier protein] (R01626, EC 2.3.1.39). Catalysed by [acyl-carrier-protein] S-malonyltransferase: NF551_10185.
3) From the substrate of step 1: Acetyl-CoA => Acetyl-[acyl-carrier protein]. Reaction R01624. No gene is listed for this step.
4) Acetyl-[acyl-carrier protein] + Malonyl-[acyl-carrier protein] => Acetoacetyl-[acp]. Acetyl-[acyl-carrier protein] + Malonyl-[acyl-carrier protein] <=> Acetoacetyl-[acp] + CO2 + Acyl-carrier protein (R04355, EC 2.3.1.179). Catalysed by 3-oxoacyl-[acyl-carrier-protein] synthase II: NF551_01200, fabF (NF551_10200).
  Alternative to steps 3-4: Acetyl-CoA + Malonyl-[acyl-carrier protein] => Acetoacetyl-[acp]. Acetyl-CoA + Malonyl-[acyl-carrier protein] <=> Acetoacetyl-[acp] + CoA + CO2 (R10707, EC 2.3.1.180). Catalysed by 3-oxoacyl-[acyl-carrier-protein] synthase III: NF551_10190.

## Further reactions
  Acetoacetyl-[acp] <=> (3R)-3-Hydroxybutanoyl-[acyl-carrier protein]. (3R)-3-Hydroxybutanoyl-[acyl-carrier protein] + NADP+ <=> Acetoacetyl-[acp] + NADPH + H+ (R04533, EC 1.1.1.100). Catalysed by 3-oxoacyl-[acyl-carrier protein] reductase: NF551_01190, NF551_06515, NF551_08445, NF551_08545.
  Butyryl-[acp] + Malonyl-[acyl-carrier protein] => 3-Oxohexanoyl-[acp]. Butyryl-[acp] + Malonyl-[acyl-carrier protein] <=> 3-Oxohexanoyl-[acp] + CO2 + Acyl-carrier protein (R04952, EC 2.3.1.179). Catalysed by 3-oxoacyl-[acyl-carrier-protein] synthase II: NF551_01200, fabF.
  3-Oxohexanoyl-[acp] <=> (3R)-3-Hydroxyhexanoyl-[acyl-carrier protein]. (3R)-3-Hydroxyhexanoyl-[acyl-carrier protein] + NADP+ <=> 3-Oxohexanoyl-[acp] + NADPH + H+ (R04953, EC 1.1.1.100). Catalysed by 3-oxoacyl-[acyl-carrier protein] reductase: NF551_01190, NF551_06515, NF551_08445, NF551_08545.
  Hexanoyl-[acp] + Malonyl-[acyl-carrier protein] => 3-Oxooctanoyl-[acp]. Hexanoyl-[acp] + Malonyl-[acyl-carrier protein] <=> 3-Oxooctanoyl-[acp] + CO2 + Acyl-carrier protein (R04957, EC 2.3.1.179). Catalysed by 3-oxoacyl-[acyl-carrier-protein] synthase II: NF551_01200, fabF.
  3-Oxooctanoyl-[acp] <=> (3R)-3-Hydroxyoctanoyl-[acyl-carrier protein]. (3R)-3-Hydroxyoctanoyl-[acyl-carrier protein] + NADP+ <=> 3-Oxooctanoyl-[acp] + NADPH + H+ (R04536, EC 1.1.1.100). Catalysed by 3-oxoacyl-[acyl-carrier protein] reductase: NF551_01190, NF551_06515, NF551_08445, NF551_08545.
  Octanoyl-[acp] + Malonyl-[acyl-carrier protein] => 3-Oxodecanoyl-[acp]. Octanoyl-[acp] + Malonyl-[acyl-carrier protein] <=> 3-Oxodecanoyl-[acp] + CO2 + Acyl-carrier protein (R04960, EC 2.3.1.179). Catalysed by 3-oxoacyl-[acyl-carrier-protein] synthase II: NF551_01200, fabF.
  3-Oxodecanoyl-[acp] <=> (3R)-3-Hydroxydecanoyl-[acyl-carrier protein]. (3R)-3-Hydroxydecanoyl-[acyl-carrier protein] + NADP+ <=> 3-Oxodecanoyl-[acp] + NADPH (R04534, EC 1.1.1.100). Catalysed by 3-oxoacyl-[acyl-carrier protein] reductase: NF551_01190, NF551_06515, NF551_08445, NF551_08545.
  Decanoyl-[acp] + Malonyl-[acyl-carrier protein] => 3-Oxododecanoyl-[acp]. Decanoyl-[acp] + Malonyl-[acyl-carrier protein] <=> 3-Oxododecanoyl-[acp] + CO2 + Acyl-carrier protein (R04963, EC 2.3.1.179). Catalysed by 3-oxoacyl-[acyl-carrier-protein] synthase II: NF551_01200, fabF.
  3-Oxododecanoyl-[acp] <=> (3R)-3-Hydroxydodecanoyl-[acyl-carrier protein]. (3R)-3-Hydroxydodecanoyl-[acyl-carrier protein] + NADP+ <=> 3-Oxododecanoyl-[acp] + NADPH + H+ (R04964, EC 1.1.1.100). Catalysed by 3-oxoacyl-[acyl-carrier protein] reductase: NF551_01190, NF551_06515, NF551_08445, NF551_08545.
  Dodecanoyl-[acyl-carrier protein] + Malonyl-[acyl-carrier protein] => 3-Oxotetradecanoyl-[acp]. Dodecanoyl-[acyl-carrier protein] + Malonyl-[acyl-carrier protein] <=> 3-Oxotetradecanoyl-[acp] + CO2 + Acyl-carrier protein (R04726, EC 2.3.1.179). Catalysed by 3-oxoacyl-[acyl-carrier-protein] synthase II: NF551_01200, fabF.
  3-Oxotetradecanoyl-[acp] <=> (3R)-3-Hydroxytetradecanoyl-[acyl-carrier protein]. (3R)-3-Hydroxytetradecanoyl-[acyl-carrier protein] + NADP+ <=> 3-Oxotetradecanoyl-[acp] + NADPH + H+ (R04566, EC 1.1.1.100). Catalysed by 3-oxoacyl-[acyl-carrier protein] reductase: NF551_01190, NF551_06515, NF551_08445, NF551_08545.
  Tetradecanoyl-[acp] + Malonyl-[acyl-carrier protein] => 3-Oxohexadecanoyl-[acp]. Tetradecanoyl-[acp] + Malonyl-[acyl-carrier protein] <=> 3-Oxohexadecanoyl-[acp] + CO2 + Acyl-carrier protein (R04968, EC 2.3.1.179). Catalysed by 3-oxoacyl-[acyl-carrier-protein] synthase II: NF551_01200, fabF.
  3-Oxohexadecanoyl-[acp] <=> (3R)-3-Hydroxypalmitoyl-[acyl-carrier protein]. (3R)-3-Hydroxypalmitoyl-[acyl-carrier protein] + NADP+ <=> 3-Oxohexadecanoyl-[acp] + NADPH + H+ (R04543, EC 1.1.1.100). Catalysed by 3-oxoacyl-[acyl-carrier protein] reductase: NF551_01190, NF551_06515, NF551_08445, NF551_08545.
  Hexadecanoic acid => Palmitoyl-CoA. ATP + Hexadecanoic acid + CoA <=> AMP + Palmitoyl-CoA + Diphosphate (R01280, EC 6.2.1.3). Catalysed by long-chain-fatty-acid---CoA ligase: NF551_03040, NF551_04810, NF551_06660, NF551_14725, NF551_16220.
  Acyl-[acyl-carrier protein] + Malonyl-[acyl-carrier protein] => 3-Oxoacyl-[acyl-carrier protein]. Acyl-[acyl-carrier protein] + Malonyl-[acyl-carrier protein] <=> 3-Oxoacyl-[acyl-carrier protein] + CO2 + Acyl-carrier protein (R02768, EC 2.3.1.179). Catalysed by 3-oxoacyl-[acyl-carrier-protein] synthase II: NF551_01200, fabF.
  3-Oxoacyl-[acyl-carrier protein] <=> (3R)-3-Hydroxyacyl-[acyl-carrier protein]. (3R)-3-Hydroxyacyl-[acyl-carrier protein] + NADP+ <=> 3-Oxoacyl-[acyl-carrier protein] + NADPH + H+ (R02767, EC 1.1.1.100). Catalysed by 3-oxoacyl-[acyl-carrier protein] reductase: NF551_01190, NF551_06515, NF551_08445, NF551_08545.
  Hexadecanoyl-[acp] + Malonyl-[acyl-carrier protein] => 3-Oxostearoyl-[acp]. Hexadecanoyl-[acp] + Malonyl-[acyl-carrier protein] <=> 3-Oxostearoyl-[acp] + Acyl-carrier protein + CO2 (R07762, EC 2.3.1.179). Catalysed by 3-oxoacyl-[acyl-carrier-protein] synthase II: NF551_01200, fabF.
  3-Oxostearoyl-[acp] <=> (3R)-3-Hydroxyoctadecanoyl-[acyl-carrier protein]. 3-Oxostearoyl-[acp] + NADPH + H+ <=> (3R)-3-Hydroxyoctadecanoyl-[acyl-carrier protein] + NADP+ (R07763, EC 1.1.1.100). Catalysed by 3-oxoacyl-[acyl-carrier protein] reductase: NF551_01190, NF551_06515, NF551_08445, NF551_08545.
  Long-chain fatty acid => Long-chain acyl-CoA. ATP + Long-chain fatty acid + CoA <=> AMP + Diphosphate + Long-chain acyl-CoA (R00390, EC 6.2.1.3). Catalysed by long-chain-fatty-acid---CoA ligase: NF551_03040, NF551_04810, NF551_06660, NF551_14725, NF551_16220.

## Other genes on the map
  NF551_10195: acyl carrier protein [K02078]

Name of this pathway: Fatty acid biosynthesis - Arthrobacter caoxuetaonis
KEGG pathway acao00061
Class: Metabolism > Lipid metabolism

## Modules complete in this genome
  beta-Oxidation, acyl-CoA synthesis (M00086)
